AGORA2 Gemmiger formicilis ERR1204047: Plant polysaccharide degradation
Organism: Gemmiger formicilis ERR1204047
4 reactions and 2 genes.
Reactions are grouped by the subsystem they have in other AGORA2 strains.

reaction | equation | compartment | EC | gene rule | PMID
STYSGH: a-galactosidase (stachyose) | H2O + Stachyose ⇌ D-Galactose + Raffinose | cytoplasm | 3.2.1.22 | ERR1204047.contigs.RAST.CDS.495 | -
RAFGH: Raffinose galactohydrolase | H2O + Raffinose → D-Galactose + Sucrose | cytoplasm | 3.2.1.22 | ERR1204047.contigs.RAST.CDS.495 | -
RAFH: raffinose hydrolyzing enzyme | H2O + Raffinose → D-Fructose + Melibiose | cytoplasm | 3.2.1.26 | ERR1204047.contigs.RAST.CDS.166 | -
GALS3: a-galactosidase (melibiose) | H2O + Melibiose → D-Galactose + D-glucose | cytoplasm | 3.2.1.22 | ERR1204047.contigs.RAST.CDS.495 | -

Genes: ERR1204047.contigs.RAST.CDS.495, ERR1204047.contigs.RAST.CDS.166